A KEGG organism pathway
Organism: Mycobacterium paraterrae (Prokaryotes > Bacteria > Actinomycetota > Mycobacterium)
The steps and any description are KEGG's general ones. This genome's genes are matched to them by orthology.

Reaction sequence 1:
Step 1: Pyruvate + Thiamin diphosphate => 2-(alpha-Hydroxyethyl)thiamine diphosphate. Pyruvate + Thiamin diphosphate <=> 2-(alpha-Hydroxyethyl)thiamine diphosphate + CO2 (R00014, EC 1.2.4.1). Catalysed by pyruvate dehydrogenase E1 component: aceE (MKK62_10080), MKK62_25020.
Step 2: 2-(alpha-Hydroxyethyl)thiamine diphosphate + Enzyme N6-(lipoyl)lysine <=> [Dihydrolipoyllysine-residue acetyltransferase] S-acetyldihydrolipoyllysine + Thiamin diphosphate (R03270, EC 1.2.4.1). Catalysed by pyruvate dehydrogenase E1 component: aceE, MKK62_25020.
Step 3: [Dihydrolipoyllysine-residue acetyltransferase] S-acetyldihydrolipoyllysine <=> Acetyl-CoA + Enzyme N6-(dihydrolipoyl)lysine. Acetyl-CoA + Enzyme N6-(dihydrolipoyl)lysine <=> CoA + [Dihydrolipoyllysine-residue acetyltransferase] S-acetyldihydrolipoyllysine (R02569, EC 2.3.1.12). Catalysed by pyruvate dehydrogenase E2 component (dihydrolipoyllysine-residue acetyltransferase): sucB (MKK62_10325).
Alternative to steps 1-3: Pyruvate => Acetyl-CoA. Pyruvate + CoA + NAD+ <=> Acetyl-CoA + CO2 + NADH + H+ (R00209, EC 1.2.1.104). Catalysed by pyruvate dehydrogenase E1 component: aceE, MKK62_25020; dihydrolipoyl dehydrogenase: lpdA (MKK62_21480); pyruvate dehydrogenase E2 component (dihydrolipoyllysine-residue acetyltransferase): sucB. Alternatively: 2 Reduced ferredoxin + Acetyl-CoA + CO2 + 2 H+ <=> 2 Oxidized ferredoxin + Pyruvate + CoA (R01196, EC 1.2.7.11). Catalysed by 2-oxoglutarate/2-oxoacid ferredoxin oxidoreductase subunit alpha: MKK62_08315; 2-oxoglutarate/2-oxoacid ferredoxin oxidoreductase subunit beta: MKK62_08320.
Step 4: Enzyme N6-(dihydrolipoyl)lysine <=> Enzyme N6-(lipoyl)lysine. Enzyme N6-(dihydrolipoyl)lysine + NAD+ <=> Enzyme N6-(lipoyl)lysine + NADH + H+ (R07618, EC 1.8.1.4). Catalysed by dihydrolipoyl dehydrogenase: lpdA.

Reaction sequence 2:
Step 1: Acetyl-CoA <=> Acetyl phosphate. Acetyl-CoA + Orthophosphate <=> CoA + Acetyl phosphate (R00230, EC 2.3.1.8). Catalysed by phosphate acetyltransferase: pta (MKK62_22075).
Step 2: Acetyl phosphate <=> Acetate. ATP + Acetate <=> ADP + Acetyl phosphate (R00315, EC 2.7.2.1). Catalysed by acetate kinase: MKK62_22070.

Reaction sequence 3:
Step 1: Phosphoenolpyruvate + CO2 => Oxaloacetate. Orthophosphate + Oxaloacetate <=> H2O + Phosphoenolpyruvate + CO2 (R00345, EC 4.1.1.31). Catalysed by phosphoenolpyruvate carboxylase: ppc (MKK62_13955).
Step 2: Oxaloacetate <=> (S)-Malate. (S)-Malate + NAD+ <=> Oxaloacetate + NADH + H+ (R00342, EC 1.1.1.37). Catalysed by malate dehydrogenase: MKK62_06500.

Further reactions:
Pyruvate <=> Phosphoenolpyruvate. ATP + Pyruvate + Orthophosphate <=> AMP + Phosphoenolpyruvate + Diphosphate (R00206, EC 2.7.9.1). Catalysed by pyruvate, orthophosphate dikinase: MKK62_05890.
Phosphoenolpyruvate => Pyruvate. ATP + Pyruvate <=> ADP + Phosphoenolpyruvate (R00200, EC 2.7.1.40). Catalysed by pyruvate kinase: pyk (MKK62_11320).
Acetyl phosphate => Acetate. Acetyl phosphate + H2O <=> Acetate + Orthophosphate (R00317, EC 3.6.1.7). Catalysed by acylphosphatase: MKK62_16285.
Acetate <=> Acetyl adenylate. ATP + Acetate <=> Diphosphate + Acetyl adenylate (R00316, EC 6.2.1.1). Catalysed by acetyl-CoA synthetase: acs (MKK62_01880).
Acetyl adenylate <=> Acetyl-CoA. Acetyl adenylate + CoA <=> AMP + Acetyl-CoA (R00236, EC 6.2.1.1). Catalysed by acetyl-CoA synthetase: acs.
Acetyl-CoA => Acetoacetyl-CoA. 2 Acetyl-CoA <=> CoA + Acetoacetyl-CoA (R00238, EC 2.3.1.9). Catalysed by acetyl-CoA C-acetyltransferase: MKK62_01565, MKK62_02665, MKK62_03080, MKK62_04090, MKK62_04350, MKK62_04620, MKK62_05565, MKK62_07395, MKK62_07575, MKK62_12365, MKK62_22965.
Acetyl-CoA => (S)-Malate. (S)-Malate + CoA <=> Acetyl-CoA + H2O + Glyoxylate (R00472, EC 2.3.3.9). Catalysed by malate synthase: MKK62_12260.
(S)-Malate <=> Pyruvate. (S)-Malate + NAD+ <=> Pyruvate + CO2 + NADH + H+ (R00214, EC 1.1.1.38). Catalysed by malate dehydrogenase (oxaloacetate-decarboxylating): MKK62_06505, MKK62_17460.
Pyruvate => Oxaloacetate. ATP + Pyruvate + HCO3- <=> ADP + Orthophosphate + Oxaloacetate (R00344, EC 6.4.1.1). Catalysed by pyruvate carboxylase: MKK62_16345.
Pyruvate => Acetate. Pyruvate + Ubiquinone + H2O <=> Acetate + Ubiquinol + CO2 (R03145, EC 1.2.5.1). Catalysed by pyruvate dehydrogenase (quinone): MKK62_22825.
Acetyl-CoA => Malonyl-CoA. ATP + Acetyl-CoA + HCO3- <=> ADP + Orthophosphate + Malonyl-CoA (R00742, EC 6.4.1.2). Catalysed by acetyl-CoA carboxylase biotin carboxyl carrier protein: MKK62_18380; acetyl-CoA/propionyl-CoA/long-chain acyl-CoA carboxylase, biotin carboxylase, biotin carboxyl carrier protein: MKK62_18805; acetyl-CoA/propionyl-CoA carboxylase carboxyl transferase subunit: MKK62_10050.
Acetyl-CoA => alpha-Isopropylmalate. alpha-Isopropylmalate + CoA <=> Acetyl-CoA + 3-Methyl-2-oxobutanoic acid + H2O (R01213, EC 2.3.3.13). Catalysed by 2-isopropylmalate synthase: leuA (MKK62_01060).
Phosphoenolpyruvate => Pyruvate. Nucleoside triphosphate + Pyruvate <=> NDP + Phosphoenolpyruvate (R02320, EC 2.7.1.40). Catalysed by pyruvate kinase: pyk.
Oxaloacetate <=> Phosphoenolpyruvate. GTP + Oxaloacetate <=> GDP + Phosphoenolpyruvate + CO2 (R00431, EC 4.1.1.32). Catalysed by phosphoenolpyruvate carboxykinase (GTP): MKK62_23195.
Oxaloacetate <=> Phosphoenolpyruvate. ITP + Oxaloacetate <=> IDP + Phosphoenolpyruvate + CO2 (R00726, EC 4.1.1.32). Catalysed by phosphoenolpyruvate carboxykinase (GTP): MKK62_23195.
(S)-Malate <=> Fumarate. (S)-Malate <=> Fumarate + H2O (R01082, EC 4.2.1.2). Catalysed by fumarate hydratase, class II: MKK62_05700.
(S)-Malate <=> Oxaloacetate. (S)-Malate + FAD <=> Oxaloacetate + FADH2 (R01257, EC 1.1.5.4). Catalysed by malate dehydrogenase (quinone): mqo (MKK62_15875).
(S)-Lactate => Pyruvate. (S)-Lactate + 2 Ferricytochrome c <=> Pyruvate + 2 Ferrocytochrome c + 2 H+ (R00196, EC 1.1.2.3). Catalysed by L-lactate dehydrogenase (cytochrome): MKK62_12440.
(S)-Lactate => Acetate. (S)-Lactate + Oxygen <=> Acetate + CO2 + H2O (R00319, EC 1.13.12.4). Catalysed by lactate 2-monooxygenase: MKK62_16125.
Ethanol <=> Acetaldehyde. Ethanol + NADP+ <=> Acetaldehyde + NADPH + H+ (R00746, EC 1.1.1.2). Catalysed by alcohol dehydrogenase (NADP+): MKK62_16940, MKK62_17995.
Acetaldehyde <=> Acetyl-CoA. Acetaldehyde + CoA + NAD+ <=> Acetyl-CoA + NADH + H+ (R00228, EC 1.2.1.10). Catalysed by acetaldehyde dehydrogenase: MKK62_02610, MKK62_17485.
Acetaldehyde <=> Acetate. Acetaldehyde + NAD+ + H2O <=> Acetate + NADH + H+ (R00710, EC 1.2.1.3). Catalysed by aldehyde dehydrogenase (NAD+): MKK62_03035, MKK62_03920, MKK62_07530, MKK62_07965, MKK62_09395, MKK62_09580, MKK62_23075, MKK62_23535, MKK62_23890, MKK62_25490.
Acetaldehyde <=> Acetate. Acetaldehyde + NADP+ + H2O <=> Acetate + NADPH + H+ (R00711, EC 1.2.1.-). Catalysed by aldehyde dehydrogenase: MKK62_21500.
Ethanol <=> Acetaldehyde. Ethanol + NAD+ <=> Acetaldehyde + NADH + H+ (R00754, EC 1.1.1.1). Catalysed by alcohol dehydrogenase: MKK62_01570, MKK62_10760; S-(hydroxymethyl)glutathione dehydrogenase / alcohol dehydrogenase: MKK62_03000; alcohol dehydrogenase, propanol-preferring: MKK62_12345, MKK62_13475.
(R)-S-Lactoylglutathione => (R)-Lactate. (R)-S-Lactoylglutathione + H2O <=> Glutathione + (R)-Lactate (R01736, EC 3.1.2.6). Catalysed by hydroxyacylglutathione hydrolase: MKK62_14590.
(R)-S-Lactoylglutathione <=> Methylglyoxal. (R)-S-Lactoylglutathione <=> Glutathione + Methylglyoxal (R02530, EC 4.4.1.5). Catalysed by lactoylglutathione lyase: MKK62_13015, MKK62_25605.

This pathway is Pyruvate metabolism - Mycobacterium paraterrae.
KEGG pathway mpaa00620
Class: Metabolism > Carbohydrate metabolism

Modules complete in this genome:
Phosphate acetyltransferase-acetate kinase pathway, acetyl-CoA => acetate (M00579)
CAM (Crassulacean acid metabolism), dark (M00168)
Pyruvate oxidation, pyruvate => acetyl-CoA (M00307)
